Organism: Mycobacterium celatum. Proteins placed by automatic annotation (unreviewed entries).

Member: ribonucleoside-diphosphate reductase (EC 1.17.4.1). Genes: AWB95_04895 (A0A1X1RUW4), AWB95_04920 (A0A1X1RV57)
  a 2'-deoxyribonucleoside 5'-diphosphate + [thioredoxin]-disulfide + H2O = a ribonucleoside 5'-diphosphate + [thioredoxin]-dithiol [RHEA:23252]

Pathway: DNA replication (genetic information processing) in Mycobacterium celatum.
